Pathway: Ubiquinone and other terpenoid-quinone biosynthesis - Mycobacterium saskatchewanense
KEGG pathway msak00130
Organism: Mycobacterium saskatchewanense (Prokaryotes > Bacteria > Actinomycetota > Mycobacterium)
Derived from the reference map by orthology, which does not show that the pathway is active here.
Class: Metabolism > Metabolism of cofactors and vitamins

Ubiquinone (UQ), also called coenzyme Q, and plastoquinone (PQ) are electron carriers in oxidative phosphorylation and photosynthesis, respectively. The quinoid nucleus of ubiquinone is derived from the shikimate pathway; 4-hydroxybenzoate is directly formed from chorismate in bacteria, while it can be formed from either chorismate or tyrosine in yeast. The following biosynthesis of terpenoid moiety involves reactions of prenylation, decarboxylation, and three hydroxylations alternating with three methylations. The order of these reactions are somewhat different between bacteria and yeast. Phylloquinone (vitamin K1), menaquinone (vitamin K2), and tocopherol (vitamin E) are fat-soluble vitamins. Phylloquinone is a compound present in all photosynthetic plants serving as a cofactor for photosystem I-mediated electron transport. Menaquinone is an obligatory component of the electron-transfer pathway in bacteria.

[Menaquinone biosynthesis, chorismate (+ polyprenyl-PP) => menaquinol (module M00116, partly present)]
1. Chorismate <=> Isochorismate (R01717, EC 5.4.4.2). Catalysed by isochorismate synthase: entC (MSAS_48960).
2. Isochorismate => 2-Succinyl-5-enolpyruvyl-6-hydroxy-3-cyclohexene-1-carboxylate. Isochorismate + 2-Oxoglutarate <=> 2-Succinyl-5-enolpyruvyl-6-hydroxy-3-cyclohexene-1-carboxylate + CO2 (R08165, EC 2.2.1.9). Catalysed by 2-succinyl-5-enolpyruvyl-6-hydroxy-3-cyclohexene-1-carboxylate synthase: menD (MSAS_42840).
3. 2-Succinyl-5-enolpyruvyl-6-hydroxy-3-cyclohexene-1-carboxylate => (1R,6R)-6-Hydroxy-2-succinylcyclohexa-2,4-diene-1-carboxylate. Reaction R08166. No gene is listed for this step.
4. (1R,6R)-6-Hydroxy-2-succinylcyclohexa-2,4-diene-1-carboxylate => 2-Succinylbenzoate. 2-Succinylbenzoate + H2O <=> (1R,6R)-6-Hydroxy-2-succinylcyclohexa-2,4-diene-1-carboxylate (R04031, EC 4.2.1.113). Catalysed by o-succinylbenzoate synthase: menC (MSAS_42820).
5. 2-Succinylbenzoate => 2-Succinylbenzoyl-CoA. ATP + 2-Succinylbenzoate + CoA <=> AMP + Diphosphate + 2-Succinylbenzoyl-CoA (R04030, EC 6.2.1.26). Catalysed by o-succinylbenzoate---CoA ligase: menE (MSAS_42700).
6. 2-Succinylbenzoyl-CoA <=> 1,4-Dihydroxy-2-naphthoyl-CoA. 2-Succinylbenzoyl-CoA <=> 1,4-Dihydroxy-2-naphthoyl-CoA + H2O (R07263, EC 4.1.3.36). Catalysed by naphthoate synthase: menB (MSAS_42760).
7. 1,4-Dihydroxy-2-naphthoyl-CoA => 1,4-Dihydroxy-2-naphthoate. 1,4-Dihydroxy-2-naphthoyl-CoA + H2O <=> 1,4-Dihydroxy-2-naphthoate + CoA (R07262, EC 3.1.2.28). Catalysed by 1,4-dihydroxy-2-naphthoyl-CoA hydrolase: MSAS_07170.
8. 1,4-Dihydroxy-2-naphthoate + all-trans-Polyprenyl diphosphate => Demethylmenaquinol. all-trans-Polyprenyl diphosphate + 1,4-Dihydroxy-2-naphthoate <=> Demethylmenaquinol + Diphosphate + CO2 (R10757, EC 2.5.1.74). Catalysed by 1,4-dihydroxy-2-naphthoate polyprenyltransferase: menA (MSAS_42620).
9. Demethylmenaquinol => Menaquinol. Demethylmenaquinol + S-Adenosyl-L-methionine <=> Menaquinol + S-Adenosyl-L-homocysteine (R09736, EC 2.1.1.163). Catalysed by demethylmenaquinone methyltransferase / 2-methoxy-6-polyprenyl-1,4-benzoquinol methylase: menG (MSAS_42880).

[Further reactions]
Phytyl diphosphate + Homogentisate => 2-Methyl-6-phytylquinol. Phytyl diphosphate + Homogentisate <=> 2-Methyl-6-phytylquinol + Diphosphate + CO2 (R07500, EC 2.5.1.115). Catalysed by homogentisate phytyltransferase / homogentisate geranylgeranyltransferase: MSAS_37510.
Geranylgeranyl diphosphate + Homogentisate => 6-Geranylgeranyl-2-methylbenzene-1,4-diol. Geranylgeranyl diphosphate + Homogentisate <=> Diphosphate + 6-Geranylgeranyl-2-methylbenzene-1,4-diol + CO2 (R10708, EC 2.5.1.116). Catalysed by homogentisate phytyltransferase / homogentisate geranylgeranyltransferase: MSAS_37510.
2-Methoxy-6-all-trans-polyprenyl-1,4-benzoquinol => 5-Methoxy-2-methyl-3-(all-trans-polyprenyl)benzene-1,4-diol. S-Adenosyl-L-methionine + 2-Methoxy-6-all-trans-polyprenyl-1,4-benzoquinol <=> S-Adenosyl-L-homocysteine + 5-Methoxy-2-methyl-3-(all-trans-polyprenyl)benzene-1,4-diol (R09737, EC 2.1.1.201). Catalysed by demethylmenaquinone methyltransferase / 2-methoxy-6-polyprenyl-1,4-benzoquinol methylase: menG.
4-Hydroxy-3-polyprenylbenzoate => 2-Polyprenylphenol. 2-Polyprenylphenol + CO2 <=> 4-Hydroxy-3-polyprenylbenzoate (R04985, EC 4.1.1.98). Catalysed by flavin prenyltransferase: MSAS_27900.
Phylloquinone => Phylloquinol. Phylloquinone + NADH + H+ <=> Phylloquinol + NAD+ (R03816, EC 1.6.5.2). Catalysed by NAD(P)H dehydrogenase (quinone): wrbA (MSAS_53240).
Menaquinone => Menaquinol. Menaquinone + H+ + NADH <=> Menaquinol + NAD+ (R02964, EC 1.6.5.2). Catalysed by NAD(P)H dehydrogenase (quinone): wrbA.
2-Polyprenyl-6-methoxy-1,4-benzoquinone + S-Adenosyl-L-methionine <=> 2-Polyprenyl-3-methyl-6-methoxy-1,4-benzoquinone + S-Adenosyl-L-homocysteine (R08774). Catalysed by demethylmenaquinone methyltransferase / 2-methoxy-6-polyprenyl-1,4-benzoquinol methylase: menG.

[Compounds on the reference map, across all species]
L-Tyrosine; 4-Hydroxybenzoate; p-Coumaroyl-CoA; Chorismate; Geranyl diphosphate; Geranylgeranyl diphosphate; Ubiquinol; trans-Cinnamate; Homogentisate; 4-Coumarate; Menaquinone; Isochorismate; 3-(4-Hydroxyphenyl)pyruvate; Phylloquinone; alpha-Tocopherol; gamma-Tocopherol; 2-Succinylbenzoate; 4-Hydroxybenzoyl-CoA; 2-Succinylbenzoyl-CoA; Phylloquinol; 1,4-Dihydroxy-2-naphthoate; (R)-3-(4-Hydroxyphenyl)lactate; 4-(beta-D-Glucosyloxy)benzoate; all-trans-Nonaprenyl diphosphate; Phytyl diphosphate; 2-Polyprenylphenol; (1R,6R)-6-Hydroxy-2-succinylcyclohexa-2,4-diene-1-carboxylate; Menaquinol; all-trans-Polyprenyl diphosphate; 4-Hydroxy-3-polyprenylbenzoate; Vitamin K1 epoxide; Spirodilactone; Geranylhydroquinone; 2-Phytyl-1,4-naphthoquinone; delta-Tocopherol; beta-Tocopherol; alpha-Tocotrienol; beta-Tocotrienol; gamma-Tocotrienol; delta-Tocotrienol; 1,4-Dihydroxy-2-naphthoyl-CoA; 2-Methyl-6-phytylquinol; 2,3-Dimethyl-5-phytylquinol; 2-Succinyl-5-enolpyruvyl-6-hydroxy-3-cyclohexene-1-carboxylate; Plastoquinol-9; Futalosine; Dehypoxanthine futalosine; Cyclic dehypoxanthine futalosine; 1,4-Dihydroxy-6-naphthoate; Shikonin; 2-Polyprenyl-6-hydroxyphenol; 2-Polyprenyl-6-methoxyphenol; 3,4-Dihydroxy-5-polyprenylbenzoate; 3-Methoxy-4-hydroxy-5-polyprenylbenzoate; 2-Methyl-6-solanyl-1,4-benzoquinol; Geranyl-hydroxybenzoate; 3''-Hydroxy-geranylhydroquinone; Deoxyshikonin; Dihydroechinofuran; Dihydroshikonofuran; Demethylmenaquinol; 2-Methoxy-6-all-trans-polyprenyl-1,4-benzoquinol; 5-Methoxy-2-methyl-3-(all-trans-polyprenyl)benzene-1,4-diol; 2,3-Epoxymenaquinone; 6-Geranylgeranyl-2-methylbenzene-1,4-diol; 6-Geranylgeranyl-2,3-dimethylbenzene-1,4-diol; 3-[(1-Carboxyvinyl)oxy]benzoate; 6-Amino-6-deoxyfutalosine; Demethylphylloquinol; 3-Demethylubiquinol; 2-Carboxy-1,4-naphthoquinone

[Related pathways]
Oxidative phosphorylation; Phenylalanine, tyrosine and tryptophan biosynthesis; Terpenoid backbone biosynthesis
